A KEGG organism pathway
Organism: Xanthomonas tesorieronis (Prokaryotes > Bacteria > other Gammaproteobacteria > Xanthomonas)
The steps and any description are KEGG's general ones. This genome's genes are matched to them by orthology.
Only part of this genome's gene assignments is listed here.

[Reaction sequence 1]
Step 1: beta-D-Glucose 6-phosphate => D-Glucono-1,5-lactone 6-phosphate. beta-D-Glucose 6-phosphate + NADP+ <=> D-Glucono-1,5-lactone 6-phosphate + NADPH + H+ (R02736, EC 1.1.1.363, 1.1.1.49). Catalysed by glucose-6-phosphate 1-dehydrogenase: zwf (AB3X08_13160), zwf (AB3X08_21385). Alternatively: beta-D-Glucose 6-phosphate + NAD+ <=> D-Glucono-1,5-lactone 6-phosphate + NADH + H+ (R10907, EC 1.1.1.363). Catalysed by glucose-6-phosphate 1-dehydrogenase: zwf.
Step 2: D-Glucono-1,5-lactone 6-phosphate => 6-Phospho-D-gluconate. D-Glucono-1,5-lactone 6-phosphate + H2O <=> 6-Phospho-D-gluconate (R02035, EC 3.1.1.31). Catalysed by 6-phosphogluconolactonase: pgl (AB3X08_13170).
Step 3: 6-Phospho-D-gluconate => D-Ribulose 5-phosphate. 6-Phospho-D-gluconate + NADP+ <=> D-Ribulose 5-phosphate + CO2 + NADPH + H+ (R01528, EC 1.1.1.44). Catalysed by 6-phosphogluconate dehydrogenase: gnd (AB3X08_03905). Alternatively: 6-Phospho-D-gluconate + NAD+ <=> D-Ribulose 5-phosphate + CO2 + NADH + H+ (R10221, EC 1.1.1.343). Catalysed by 6-phosphogluconate dehydrogenase: gnd.
Step 4: D-Ribulose 5-phosphate <=> D-Xylulose 5-phosphate (R01529, EC 5.1.3.1). Catalysed by ribulose-phosphate 3-epimerase: rpe (AB3X08_20090).
Step 5: From the product of step 3: D-Ribulose 5-phosphate <=> D-Ribose 5-phosphate. D-Ribose 5-phosphate <=> D-Ribulose 5-phosphate (R01056, EC 5.3.1.6). Catalysed by ribose 5-phosphate isomerase A: rpiA (AB3X08_04805).
Step 6: D-Ribose 5-phosphate + D-Xylulose 5-phosphate <=> Sedoheptulose 7-phosphate + D-Glyceraldehyde 3-phosphate. Sedoheptulose 7-phosphate + D-Glyceraldehyde 3-phosphate <=> D-Ribose 5-phosphate + D-Xylulose 5-phosphate (R01641, EC 2.2.1.1). Catalysed by transketolase: tkt (AB3X08_05015).
Step 7: Sedoheptulose 7-phosphate + D-Glyceraldehyde 3-phosphate <=> D-Erythrose 4-phosphate + D-Fructose 6-phosphate (R08575, EC 2.2.1.2). Catalysed by transaldolase: tal (AB3X08_17535).
Step 8: D-Erythrose 4-phosphate + D-Xylulose 5-phosphate <=> D-Fructose 6-phosphate + D-Glyceraldehyde 3-phosphate. D-Fructose 6-phosphate + D-Glyceraldehyde 3-phosphate <=> D-Erythrose 4-phosphate + D-Xylulose 5-phosphate (R01067, EC 2.2.1.1). Catalysed by transketolase: tkt.
Step 9: D-Fructose 6-phosphate <=> alpha-D-Glucose 6-phosphate. alpha-D-Glucose 6-phosphate <=> D-Fructose 6-phosphate (R13199, EC 5.3.1.9). Catalysed by glucose-6-phosphate isomerase: pgi (AB3X08_12270).
Step 10: alpha-D-Glucose 6-phosphate <=> beta-D-Glucose 6-phosphate (R02739, EC 5.3.1.9). Catalysed by glucose-6-phosphate isomerase: pgi.

[Further reactions]
- 6-Phospho-D-gluconate => 2-Dehydro-3-deoxy-6-phospho-D-gluconate. 6-Phospho-D-gluconate <=> 2-Dehydro-3-deoxy-6-phospho-D-gluconate + H2O (R02036, EC 4.2.1.12). Catalysed by phosphogluconate dehydratase: edd (AB3X08_13175).
- alpha-D-Glucose 6-phosphate <=> beta-D-Fructose 6-phosphate (R02740, EC 5.3.1.9). Catalysed by glucose-6-phosphate isomerase: pgi.
- D-Gluconic acid => 6-Phospho-D-gluconate. ATP + D-Gluconic acid <=> ADP + 6-Phospho-D-gluconate (R01737, EC 2.7.1.12). Catalysed by gluconokinase: AB3X08_21985.

The pathway described above: Pentose phosphate pathway - Xanthomonas tesorieronis
KEGG pathway xts00030
Class: Metabolism > Carbohydrate metabolism

[Modules complete in this genome]
- Pentose phosphate pathway (Pentose phosphate cycle) (M00004)
- Pentose phosphate pathway, oxidative phase, glucose-6P => ribulose-5P (M00006)
- Pentose phosphate pathway, non-oxidative phase, fructose-6P => ribose-5P (M00007)
- Entner-Doudoroff pathway, glucose-6P => glyceraldehyde-3P + pyruvate (M00008)
